Pentose phosphate pathway - Paraburkholderia caribensis
KEGG pathway bcai00030
Organism: Paraburkholderia caribensis (Prokaryotes > Bacteria > Betaproteobacteria > Paraburkholderia)
Projected from a reference pathway through KEGG orthologs, so not all of it need apply to this organism.
Class: Metabolism > Carbohydrate metabolism

The pentose phosphate pathway is a process of glucose turnover that produces NADPH as reducing equivalents and pentoses as essential parts of nucleotides. There are two different phases in the pathway. One is irreversible oxidative phase in which glucose-6P is converted to ribulose-5P by oxidative decarboxylation, and NADPH is generated. The other is reversible non-oxidative phase in which phosphorylated sugars are interconverted to generate xylulose-5P, ribulose-5P, and ribose-5P. Phosphoribosyl pyrophosphate (PRPP) formed from ribose-5P is an activated compound used in the biosynthesis of histidine and purine/pyrimidine nucleotides. This pathway map also shows the Entner-Doudoroff pathway where 6-P-gluconate is dehydrated and then cleaved into pyruvate and glyceraldehyde-3P.

[Pentose phosphate pathway (Pentose phosphate cycle) (module M00004, complete in this genome)]
1. beta-D-Glucose 6-phosphate => D-Glucono-1,5-lactone 6-phosphate. beta-D-Glucose 6-phosphate + NADP+ <=> D-Glucono-1,5-lactone 6-phosphate + NADPH + H+ (R02736, EC 1.1.1.363, 1.1.1.49). Catalysed by glucose-6-phosphate 1-dehydrogenase: K788_0008492, K788_0008419, K788_0008481. Alternatively: beta-D-Glucose 6-phosphate + NAD+ <=> D-Glucono-1,5-lactone 6-phosphate + NADH + H+ (R10907, EC 1.1.1.363). Catalysed by glucose-6-phosphate 1-dehydrogenase: K788_0008492, K788_0008419, K788_0008481.
2. D-Glucono-1,5-lactone 6-phosphate => 6-Phospho-D-gluconate. D-Glucono-1,5-lactone 6-phosphate + H2O <=> 6-Phospho-D-gluconate (R02035, EC 3.1.1.31). Catalysed by 6-phosphogluconolactonase: K788_0008482; 6-phosphogluconolactonase: K788_0007456, K788_0001948, K788_0006626.
3. 6-Phospho-D-gluconate => D-Ribulose 5-phosphate. 6-Phospho-D-gluconate + NADP+ <=> D-Ribulose 5-phosphate + CO2 + NADPH + H+ (R01528, EC 1.1.1.44). Catalysed by 6-phosphogluconate dehydrogenase: K788_0005330, K788_0001723. Alternatively: 6-Phospho-D-gluconate + NAD+ <=> D-Ribulose 5-phosphate + CO2 + NADH + H+ (R10221, EC 1.1.1.343). Catalysed by 6-phosphogluconate dehydrogenase: K788_0005330, K788_0001723.
4. D-Ribulose 5-phosphate <=> D-Xylulose 5-phosphate (R01529, EC 5.1.3.1). Catalysed by ribulose-phosphate 3-epimerase: K788_0002671.
5. From the product of step 3: D-Ribulose 5-phosphate <=> D-Ribose 5-phosphate. D-Ribose 5-phosphate <=> D-Ribulose 5-phosphate (R01056, EC 5.3.1.6). Catalysed by ribose 5-phosphate isomerase A: K788_0002449.
6. D-Ribose 5-phosphate + D-Xylulose 5-phosphate <=> Sedoheptulose 7-phosphate + D-Glyceraldehyde 3-phosphate. Sedoheptulose 7-phosphate + D-Glyceraldehyde 3-phosphate <=> D-Ribose 5-phosphate + D-Xylulose 5-phosphate (R01641, EC 2.2.1.1). Catalysed by transketolase: K788_0006894, K788_0002126, K788_0002125.
7. Sedoheptulose 7-phosphate + D-Glyceraldehyde 3-phosphate <=> D-Erythrose 4-phosphate + D-Fructose 6-phosphate (R08575, EC 2.2.1.2). Catalysed by transaldolase: K788_0006610.
8. D-Erythrose 4-phosphate + D-Xylulose 5-phosphate <=> D-Fructose 6-phosphate + D-Glyceraldehyde 3-phosphate. D-Fructose 6-phosphate + D-Glyceraldehyde 3-phosphate <=> D-Erythrose 4-phosphate + D-Xylulose 5-phosphate (R01067, EC 2.2.1.1). Catalysed by transketolase: K788_0006894, K788_0002126, K788_0002125.
9. D-Fructose 6-phosphate <=> alpha-D-Glucose 6-phosphate. alpha-D-Glucose 6-phosphate <=> D-Fructose 6-phosphate (R13199, EC 5.3.1.9). Catalysed by glucose-6-phosphate isomerase: K788_0004437.
10. alpha-D-Glucose 6-phosphate <=> beta-D-Glucose 6-phosphate (R02739, EC 5.3.1.9). Catalysed by glucose-6-phosphate isomerase: K788_0004437.

[Entner-Doudoroff pathway, glucose-6P => glyceraldehyde-3P + pyruvate (module M00008, complete in this genome)]
1. beta-D-Glucose 6-phosphate => D-Glucono-1,5-lactone 6-phosphate. Reaction R02736 (K788_0008492, K788_0008419, K788_0008481), as in step 1 of module M00004.
2. D-Glucono-1,5-lactone 6-phosphate => 6-Phospho-D-gluconate. Reaction R02035 (K788_0008482, K788_0007456, K788_0001948, K788_0006626), as in step 2 of module M00004.
3. 6-Phospho-D-gluconate => 2-Dehydro-3-deoxy-6-phospho-D-gluconate. 6-Phospho-D-gluconate <=> 2-Dehydro-3-deoxy-6-phospho-D-gluconate + H2O (R02036, EC 4.2.1.12). Catalysed by phosphogluconate dehydratase: K788_0006914.
4. 2-Dehydro-3-deoxy-6-phospho-D-gluconate <=> D-Glyceraldehyde 3-phosphate + Pyruvate (R05605, EC 4.1.2.14). Catalysed by 2-dehydro-3-deoxyphosphogluconate aldolase / (4S)-4-hydroxy-2-oxoglutarate aldolase: K788_0006915.

[Further reactions]
* D-Fructose 1,6-bisphosphate <=> D-Glyceraldehyde 3-phosphate. D-Fructose 1,6-bisphosphate <=> Glycerone phosphate + D-Glyceraldehyde 3-phosphate (R01068, EC 4.1.2.13). Catalysed by fructose-bisphosphate aldolase, class I: K788_0004630; fructose-bisphosphate aldolase, class II: K788_0006730.
* D-Ribose 5-phosphate <=> 5-Phospho-alpha-D-ribose 1-diphosphate. ATP + D-Ribose 5-phosphate <=> AMP + 5-Phospho-alpha-D-ribose 1-diphosphate (R01049, EC 2.7.6.1). Catalysed by ribose-phosphate pyrophosphokinase: K788_0004022.
* 2-Dehydro-3-deoxy-D-gluconate => 2-Dehydro-3-deoxy-6-phospho-D-gluconate. ATP + 2-Dehydro-3-deoxy-D-gluconate <=> ADP + 2-Dehydro-3-deoxy-6-phospho-D-gluconate (R01541, EC 2.7.1.45). Catalysed by 2-dehydro-3-deoxygluconokinase: K788_0003881, K788_0007976.
* D-Xylulose 5-phosphate => D-Glyceraldehyde 3-phosphate. D-Xylulose 5-phosphate + Orthophosphate <=> Acetyl phosphate + D-Glyceraldehyde 3-phosphate + H2O (R01621, EC 4.1.2.9). Catalysed by xylulose-5-phosphate/fructose-6-phosphate phosphoketolase: K788_0003243, K788_0008540.
* D-Fructose 1,6-bisphosphate => D-Fructose 6-phosphate. D-Fructose 1,6-bisphosphate + H2O <=> D-Fructose 6-phosphate + Orthophosphate (R00762, EC 3.1.3.11). Catalysed by fructose-1,6-bisphosphatase I / sedoheptulose-1,7-bisphosphatase: K788_0007388, K788_0001551; fructose-1,6-bisphosphatase I: K788_0003316.
* alpha-D-Glucose 6-phosphate <=> beta-D-Fructose 6-phosphate (R02740, EC 5.3.1.9). Catalysed by glucose-6-phosphate isomerase: K788_0004437.
* D-Gluconic acid => 6-Phospho-D-gluconate. ATP + D-Gluconic acid <=> ADP + 6-Phospho-D-gluconate (R01737, EC 2.7.1.12). Catalysed by gluconokinase: K788_0003119, K788_0006917.
* D-Gluconic acid <=> 2-Keto-D-gluconic acid. D-Gluconic acid + NADP+ <=> 2-Keto-D-gluconic acid + NADPH + H+ (R01739, EC 1.1.1.215). Catalysed by glyoxylate/hydroxypyruvate/2-ketogluconate reductase: K788_0003883, K788_0001840, K788_0005525.
* D-Gluconic acid => 2-Keto-D-gluconic acid. D-Gluconic acid + FAD <=> 2-Keto-D-gluconic acid + FADH2 (R01741, EC 1.1.99.3). Catalysed by gluconate 2-dehydrogenase alpha chain: K788_0000451; gluconate 2-dehydrogenase gamma chain: K788_0000452.
* D-Glucose => D-Glucono-1,5-lactone. D-Glucose + Quinone <=> D-Glucono-1,5-lactone + Hydroquinone (R00305, EC 1.1.5.9). Catalysed by glucose dehydrogenase: K788_0000992.
* D-Glucono-1,5-lactone => D-Gluconic acid. D-Glucono-1,5-lactone + H2O <=> D-Gluconic acid (R01519, EC 3.1.1.17). Catalysed by gluconolactonase: K788_0001706, K788_0007678.
* D-Ribose <=> D-Ribose 5-phosphate. ATP + D-Ribose <=> ADP + D-Ribose 5-phosphate (R01051, EC 2.7.1.15). Catalysed by ribokinase: K788_0004672, K788_0003904, K788_0003228.
* alpha-D-Ribose 1-phosphate <=> D-Ribose 5-phosphate (R01057, EC 5.4.2.2). Catalysed by phosphomannomutase / phosphoglucomutase: K788_0007857.
* beta-D-Glucose <=> D-Glucono-1,5-lactone. beta-D-Glucose + NAD+ <=> D-Glucono-1,5-lactone + NADH + H+ (R01520, EC 1.1.1.47). Catalysed by glucose 1-dehydrogenase: K788_0000528.
* beta-D-Glucose <=> D-Glucono-1,5-lactone. beta-D-Glucose + NADP+ <=> D-Glucono-1,5-lactone + NADPH + H+ (R01521, EC 1.1.1.47). Catalysed by glucose 1-dehydrogenase: K788_0000528.
* 2-Deoxy-D-ribose 5-phosphate <=> D-Glyceraldehyde 3-phosphate. 2-Deoxy-D-ribose 5-phosphate <=> D-Glyceraldehyde 3-phosphate + Acetaldehyde (R01066, EC 4.1.2.4). Catalysed by deoxyribose-phosphate aldolase: K788_0004675.
* Deoxyribose <=> 2-Deoxy-D-ribose 5-phosphate. 2-Deoxy-D-ribose 5-phosphate + ADP <=> Deoxyribose + ATP (R02750, EC 2.7.1.15). Catalysed by ribokinase: K788_0004672, K788_0003904, K788_0003228.
* D-Glucose => D-Glucono-1,5-lactone. D-Glucose + Ubiquinone <=> D-Glucono-1,5-lactone + Ubiquinol (R06620, EC 1.1.5.2). Catalysed by quinoprotein glucose dehydrogenase: K788_00010380.
* D-Ribose 1,5-bisphosphate => 5-Phospho-alpha-D-ribose 1-diphosphate. D-Ribose 1,5-bisphosphate + ATP <=> 5-Phospho-alpha-D-ribose 1-diphosphate + ADP (R06836, EC 2.7.4.23). Catalysed by ribose 1,5-bisphosphokinase: K788_0000021.

[Compounds on the reference map, across all species]
Pyruvate; D-Glucose; D-Fructose 6-phosphate; D-Ribose 5-phosphate; D-Glyceraldehyde 3-phosphate; 5-Phospho-alpha-D-ribose 1-diphosphate; D-Ribose; 3-Phospho-D-glycerate; D-Glucono-1,5-lactone; D-Ribulose 5-phosphate; 2-Dehydro-3-deoxy-D-gluconate; beta-D-Glucose; D-Xylulose 5-phosphate; D-Gluconic acid; D-Glycerate; D-Erythrose 4-phosphate; 6-Phospho-D-gluconate; D-Fructose 1,6-bisphosphate; D-Glyceraldehyde; alpha-D-Ribose 1-phosphate; 2-Phospho-D-glycerate; alpha-D-Glucose 6-phosphate; 2-Deoxy-D-ribose 1-phosphate; 2-Deoxy-D-ribose 5-phosphate; D-Ribose 1,5-bisphosphate; beta-D-Glucose 6-phosphate; D-Ribulose 1,5-bisphosphate; 6-Phospho-2-dehydro-D-gluconate; D-Glucono-1,5-lactone 6-phosphate; Deoxyribose; Sedoheptulose; 2-Amino-2-deoxy-D-gluconate; 2-Dehydro-3-deoxy-6-phospho-D-gluconate; Sedoheptulose 7-phosphate; D-arabino-Hex-3-ulose 6-phosphate; 2-Keto-D-gluconic acid; D-Glucosaminate-6-phosphate

[Modules complete in this genome]
* Pentose phosphate pathway (Pentose phosphate cycle) (M00004)
* PRPP biosynthesis, ribose-5P => PRPP (M00005)
* Pentose phosphate pathway, oxidative phase, glucose-6P => ribulose-5P (M00006)
* Pentose phosphate pathway, non-oxidative phase, fructose-6P => ribose-5P (M00007)
* Entner-Doudoroff pathway, glucose-6P => glyceraldehyde-3P + pyruvate (M00008)

[Related pathways]
* Glycolysis / Gluconeogenesis; Pentose and glucuronate interconversions; Galactose metabolism; Purine metabolism; Pyrimidine metabolism; Histidine metabolism; Glyoxylate and dicarboxylate metabolism; Vitamin B6 metabolism
